Methylglyoxal Metabolism in Nitrolancea hollandica Lb
Subsystem of EMBL GEMs Nitrolancea hollandica Lb, a genome-scale metabolic model of Nitrolancea hollandica Lb. It holds 4 reactions and 5 genes.
The model file names no subsystems; reactions are grouped by the subsystem or pathway that their identifiers have in BiGG, VMH, KEGG or MetaCyc, so a group may be only a fragment of its pathway.

reaction | equation | compartment | EC | gene rule | PMID
LCARR: Lacaldehyde reductase (R-propane-1,2-diol forming) | H+ + D-Lactaldehyde + NADH ⇌ (R)-Propane-1,2-diol + NAD+ | cytosol | 1.1.1.77 | - | -
MGSA: Methylglyoxal synthase | Dihydroxyacetone phosphate → Methylglyoxal + Phosphate | cytosol | 4.2.3.3 | WP_008475327.1 (can also be spontaneous) | -
LGTHL: Lactoylglutathione lyase | Reduced glutathione + Methylglyoxal → (R)-S-Lactoylglutathione | cytosol | 4.4.1.5 | WP_008476163.1 or WP_083856803.1 | -
GLYOX: Hydroxyacylglutathione hydrolase | H2O + (R)-S-Lactoylglutathione → Reduced glutathione + H+ + D-Lactate | cytosol | 3.1.2.6 | WP_008476862.1 or WP_008481953.1 | -

Genes: WP_008476862.1, WP_008481953.1, WP_008476163.1, WP_083856803.1, WP_008475327.1